One subsystem of EMBL GEMs Lamprocystis purpurea DSM 4197, a genome-scale metabolic model of Lamprocystis purpurea DSM 4197: 5 reactions and 2 genes.
The model file names no subsystems; reactions are grouped by the subsystem or pathway that their identifiers have in BiGG, VMH, KEGG or MetaCyc, so a group may be only a fragment of its pathway.

- L-Glutamate + 3-(Imidazol-4-yl)-2-oxopropyl phosphate -> 2-Oxoglutarate + H+ + L-Histidinol phosphate in the cytosol. Histidinol phosphate transaminase (EC 2.6.1.9), encoded by WP_020508012.1.
- H2O + S-Ribosyl-L-homocysteine -> L-Homocysteine + D-Ribose in the cytosol. 5 deoxyribos 5 ylhomocysteinase (EC 4.4.1.21), no gene assigned.
- O-Succinyl-L-homoserine + Methanethiol -> H+ + L-Methionine + Succinate in the cytosol. O succinylhomoserine lyase  methanethiol (EC 4.2.99.9), no gene assigned.
- Hydrogen peroxide + L-Methionine -> H2O + L Methionine S oxide in the cytosol. L methionine S oxide reductase  H2O2, encoded by WP_026199826.1.
- Reduced thioredoxin + L Methionine S oxide -> H2O + L-Methionine + Oxidized thioredoxin in the cytosol. L methionine S oxide reductase  trdrd (EC 1.8.4.13, 1.8.4.14), encoded by WP_026199826.1.

Genes: WP_020508012.1, WP_026199826.1

Subsystem: Amino acids and related molecules